MapMan bin: Vesicle trafficking > regulation of membrane tethering and fusion > RAB-GTPase membrane association > RAB-GTPase geranylgeranyltransferase (RGT) complex
Species: Cyanidioschyzon merolae
Database: MapMan bin assignment (Mercator4 X4, Ensembl Plants 39)
Identifier: 22.9.4.1
Parent bin: Vesicle trafficking > regulation of membrane tethering and fusion > RAB-GTPase membrane association
Child terms with annotated genes: Vesicle trafficking > regulation of membrane tethering and fusion > RAB-GTPase membrane association > RAB-GTPase geranylgeranyltransferase (RGT) complex > beta subunit (1)

Vesicle trafficking > regulation of membrane tethering and fusion > RAB-GTPase membrane association > RAB-GTPase geranylgeranyltransferase (RGT) complex > beta subunit (1):
- CYME_CMT217C (Rab geranylgeranyltransferase, beta subunit)
